Fatty acid biosynthesis in Flavivirga aquatica

Class: Lipid metabolism. Proteins placed by automatic annotation (unreviewed entries).

Member: beta-ketoacyl-[acyl-carrier-protein] synthase III (EC 2.3.1.180). Genes: A8C32_06995 (A0A1E5SII3), fabH (A8C32_13305, A0A1E5TE68)
  malonyl-[ACP] + acetyl-CoA + H(+) = 3-oxobutanoyl-[ACP] + CO2 + CoA [RHEA:12080]
Member: 3-oxoacyl-[acyl-carrier-protein] reductase (EC 1.1.1.100). Genes: A8C32_03305 (A0A1E5TAS4)
  a (3R)-hydroxyacyl-[ACP] + NADP(+) = a 3-oxoacyl-[ACP] + NADPH + H(+) [RHEA:17397]
Member: beta-ketoacyl-[acyl-carrier-protein] synthase I (EC 2.3.1.41); beta-ketoacyl-[acyl-carrier-protein] synthase II (EC 2.3.1.179). Genes: A8C32_12835 (A0A1E5TDX6)
  a fatty acyl-[ACP] + malonyl-[ACP] + H(+) = a 3-oxoacyl-[ACP] + holo-[ACP] + CO2 [RHEA:22836]
  (9Z)-hexadecenoyl-[ACP] + malonyl-[ACP] + H(+) = 3-oxo-(11Z)-octadecenoyl-[ACP] + holo-[ACP] + CO2 [RHEA:55040]
Other members. Genes: A8C32_11545 (A0A1E5TDD0), acpP (A8C32_12840, A0A1E5TDY2), acpP (A8C32_12985, A0A1E5TE38), A8C32_13300 (A0A1E5TE70)
